Organism: Nitrosococcus oceani ATCC 19707. Proteins placed by automatic annotation (unreviewed entries).

Sub-pathway: CDP-diacylglycerol from sn-glycerol 3-phosphate
Step 3 of 3: phosphatidate cytidylyltransferase (EC 2.7.7.41). Genes: Noc_1726 (Q3JAE8), Noc_0813 (Q3JCX0)
  a 1,2-diacyl-sn-glycero-3-phosphate + CTP + H(+) = a CDP-1,2-diacyl-sn-glycerol + diphosphate [RHEA:16229]

Pathway: CDP-diacylglycerol biosynthesis (phospholipid metabolism) in Nitrosococcus oceani ATCC 19707.
